One subsystem of AGORA2 Paeniclostridium sordellii W2948, a genome-scale metabolic model of Paeniclostridium sordellii W2948, version 2.01: 6 reactions and 13 genes.
Reactions are grouped by the subsystem they have in other AGORA2 strains.

- L-alanine <=> D-alanine in the cytoplasm. Alanine Racemase (EC 5.1.1.1), encoded by Paeniclostridium_sordellii_W2948__.RAST.CDS.3379 or Paeniclostridium_sordellii_W2948__.RAST.CDS.534. Rhea 20252; KEGG R00401; MetaNetX MNXR95693.
- 2 D-alanine + ATP => ADP + D-Alanyl-D-alanine + H+ + phosphate in the cytoplasm. D-alanine--D-alanine ligase (EC 6.3.2.4), no gene assigned. MetaNetX MNXR614.
- L-aspartate + ATP + Ammonium => AMP + L-asparagine + H+ + Diphosphate in the cytoplasm. asparagine synthetase (EC 6.3.1.1), encoded by Paeniclostridium_sordellii_W2948__.RAST.CDS.2360. MetaNetX MNXR81756.
- L-asparagine + H2O => L-aspartate + Ammonium in the cytoplasm. L-Asparagine Amidohydrolase / Cyanoamino Acid Metabolism / Nitrogen Metabolism Ec:3.5.1.1 Ec:3.5.1.38, encoded by Paeniclostridium_sordellii_W2948__.RAST.CDS.2944. MetaNetX MNXR81754.
- L-aspartate => Fumarate + Ammonium in the cytoplasm. L-aspartase (EC 4.3.1.1), no gene assigned. Rhea 16604; KEGG R00490; MetaNetX MNXR96099.
- 2-Oxoglutarate + L-aspartate <=> L-glutamate + Oxaloacetate in the cytoplasm. Aspartate Transaminase (EC 2.6.1.1), encoded by Paeniclostridium_sordellii_W2948__.RAST.CDS.1196 or Paeniclostridium_sordellii_W2948__.RAST.CDS.2404 or Paeniclostridium_sordellii_W2948__.RAST.CDS.2169 or Paeniclostridium_sordellii_W2948__.RAST.CDS.496 or Paeniclostridium_sordellii_W2948__.RAST.CDS.979 or Paeniclostridium_sordellii_W2948__.RAST.CDS.2647 or Paeniclostridium_sordellii_W2948__.RAST.CDS.2867 or Paeniclostridium_sordellii_W2948__.RAST.CDS.796 or Paeniclostridium_sordellii_W2948__.RAST.CDS.3305. Rhea 21827; KEGG R00355; MetaNetX MNXR96079.

Genes: Paeniclostridium_sordellii_W2948__.RAST.CDS.3379, Paeniclostridium_sordellii_W2948__.RAST.CDS.534, Paeniclostridium_sordellii_W2948__.RAST.CDS.2360, Paeniclostridium_sordellii_W2948__.RAST.CDS.1196, Paeniclostridium_sordellii_W2948__.RAST.CDS.2404, Paeniclostridium_sordellii_W2948__.RAST.CDS.2169, Paeniclostridium_sordellii_W2948__.RAST.CDS.496, Paeniclostridium_sordellii_W2948__.RAST.CDS.979, Paeniclostridium_sordellii_W2948__.RAST.CDS.2647, Paeniclostridium_sordellii_W2948__.RAST.CDS.2867, Paeniclostridium_sordellii_W2948__.RAST.CDS.796, Paeniclostridium_sordellii_W2948__.RAST.CDS.3305, Paeniclostridium_sordellii_W2948__.RAST.CDS.2944

Subsystem: Alanine and aspartate metabolism